L-lysine degradation via saccharopine pathway in Litoreibacter halocynthiae

Class: Amino-acid degradation. Proteins placed by automatic annotation (unreviewed entries).

Sub-pathway: glutaryl-CoA from L-lysine
Step 6 of 6: dihydrolipoyllysine-residue succinyltransferase (EC 2.3.1.61). Genes: BDE40_0050 (A0A4R7LMX8)
  N(6)-[(R)-dihydrolipoyl]-L-lysyl-[protein] + succinyl-CoA = N(6)-[(R)-S(8)-succinyldihydrolipoyl]-L-lysyl-[protein] + CoA [RHEA:15213]
